# Phvul.006G179700 targets

Organism: Phaseolus vulgaris
Source: PlantRegMap
Method: promoter motif matches that lie in conserved elements or pass the FunTFBS conservation filter

Targets with a functional binding site (FunTFBS) (322):
Phvul.009G141800, Phvul.002G240200, Phvul.005G083600, Phvul.001G213900, Phvul.009G203000, Phvul.009G215700, Phvul.011G171100, Phvul.008G056200, Phvul.009G152400, Phvul.003G040600, Phvul.002G099500, Phvul.006G182400, Phvul.011G039900, Phvul.001G059800, Phvul.008G190100, Phvul.009G157300, Phvul.001G236800, Phvul.002G160400, Phvul.001G088200, Phvul.003G204000, Phvul.007G035000, Phvul.001G094900, Phvul.003G043300, Phvul.003G257700, Phvul.011G056100,
Phvul.011G114000, Phvul.011G056900, Phvul.006G161300, Phvul.007G085900, Phvul.003G271400, Phvul.004G166900, Phvul.006G048400, Phvul.011G029500, Phvul.008G083700, Phvul.002G167800, Phvul.002G255000, Phvul.004G147200, Phvul.004G104300, Phvul.007G060000, Phvul.003G016500, Phvul.008G107400, Phvul.009G112800, Phvul.004G131600, Phvul.005G093800, Phvul.009G093800, Phvul.001G135200, Phvul.009G157500, Phvul.008G070300, Phvul.001G216400, Phvul.003G151900,
Phvul.009G017000, Phvul.003G235800, Phvul.003G005900, Phvul.004G002000, Phvul.007G015200, Phvul.002G248300, Phvul.002G084900, Phvul.007G057900, Phvul.004G056400, Phvul.001G207400, Phvul.006G035400, Phvul.009G080800, Phvul.008G027800, Phvul.001G094800, Phvul.002G117000, Phvul.001G157600, Phvul.009G216800, Phvul.001G015500, Phvul.008G090100, Phvul.002G110500, Phvul.L005100, Phvul.006G126300, Phvul.003G057700, Phvul.002G270700, Phvul.009G251600,
Phvul.005G017000, Phvul.003G091200, Phvul.002G036100, Phvul.008G141400, Phvul.009G025200, Phvul.003G082400, Phvul.006G087000, Phvul.001G059500, Phvul.006G200700, Phvul.007G163100, Phvul.011G113800, Phvul.007G245100, Phvul.001G211100, Phvul.002G212300, Phvul.005G082700, Phvul.007G105800, Phvul.003G200500, Phvul.007G269200, Phvul.001G236700, Phvul.006G025000, Phvul.007G172900, Phvul.001G103900, Phvul.008G108300, Phvul.001G025000, Phvul.003G161200,
Phvul.005G023900, Phvul.005G120600, Phvul.008G061000, Phvul.002G276200, Phvul.002G224600, Phvul.007G080000, Phvul.008G008700, Phvul.009G151900, Phvul.011G207300, Phvul.004G162800, Phvul.001G160200, Phvul.001G166600, Phvul.004G082600, Phvul.008G024600, Phvul.007G071100, Phvul.001G166900, Phvul.001G009200, Phvul.002G291900, Phvul.009G209700, Phvul.002G181900, Phvul.009G079100, Phvul.004G014600, Phvul.002G143900, Phvul.011G076800, Phvul.003G125400,
Phvul.010G041800, Phvul.007G084000, Phvul.003G060600, Phvul.002G186600, Phvul.010G002900, Phvul.002G247000, Phvul.005G054400, Phvul.001G067600, Phvul.009G062100, Phvul.007G201000, Phvul.007G014100, Phvul.003G130200, Phvul.004G020300, Phvul.002G251100, Phvul.002G283800, Phvul.002G198100, Phvul.003G157800, Phvul.004G142200, Phvul.006G146700, Phvul.006G075200, Phvul.002G222100, Phvul.011G038200, Phvul.005G173600, Phvul.011G171800, Phvul.002G318700,
Phvul.008G213400, Phvul.008G289800, Phvul.006G105700, Phvul.011G029400, Phvul.009G058900, Phvul.008G273400, Phvul.001G121200, Phvul.008G253300, Phvul.003G233200, Phvul.002G333000, Phvul.008G258300, Phvul.009G090200, Phvul.006G183100, Phvul.008G126500, Phvul.011G200100, Phvul.008G191400, Phvul.002G058700, Phvul.008G273200, Phvul.006G114700, Phvul.011G140600, Phvul.004G102200, Phvul.001G172400, Phvul.002G269900, Phvul.009G159300, Phvul.007G226600,
Phvul.011G177400, Phvul.007G041900, Phvul.005G156400, Phvul.009G159000, Phvul.009G042900, Phvul.001G241400, Phvul.002G298400, Phvul.002G200500, Phvul.011G042800, Phvul.006G183200, Phvul.005G183700, Phvul.004G176000, Phvul.008G222500, Phvul.008G104000, Phvul.002G277200, Phvul.008G148400, Phvul.003G056400, Phvul.004G082700, Phvul.008G098900, Phvul.003G110400, Phvul.004G054500, Phvul.003G065200, Phvul.001G140100, Phvul.008G049800, Phvul.009G162100,
Phvul.001G260600, Phvul.009G261300, Phvul.003G060500, Phvul.010G081100, Phvul.008G232400, Phvul.007G162700, Phvul.009G004700, Phvul.008G088000, Phvul.003G275500, Phvul.001G101100, Phvul.001G196300, Phvul.008G119300, Phvul.003G087400, Phvul.003G231300, Phvul.009G007100, Phvul.010G111200, Phvul.009G191100, Phvul.002G139400, Phvul.002G299100, Phvul.010G101700, Phvul.003G234800, Phvul.004G108900, Phvul.010G156700, Phvul.009G240900, Phvul.006G215500,
Phvul.002G293700, Phvul.011G006000, Phvul.002G260200, Phvul.003G266600, Phvul.004G147800, Phvul.007G035900, Phvul.007G179700, Phvul.005G146900, Phvul.007G019100, Phvul.009G080300, Phvul.004G131500, Phvul.008G259700, Phvul.010G140500, Phvul.005G186100, Phvul.002G232300, Phvul.010G005000, Phvul.008G099300, Phvul.007G107200, Phvul.011G096000, Phvul.005G128400, Phvul.005G118700, Phvul.010G130200, Phvul.005G146800, Phvul.006G075100, Phvul.002G244600,
Phvul.002G141700, Phvul.007G116700, Phvul.011G168900, Phvul.008G265300, Phvul.003G017800, Phvul.002G194300, Phvul.011G210200, Phvul.005G108800, Phvul.004G026600, Phvul.002G019500, Phvul.001G019600, Phvul.002G146500, Phvul.004G014700, Phvul.008G225900, Phvul.011G128900, Phvul.002G270000, Phvul.001G260700, Phvul.007G014700, Phvul.006G199500, Phvul.004G115000, Phvul.002G158200, Phvul.007G005100, Phvul.011G129300, Phvul.008G139800, Phvul.002G176300,
Phvul.002G292000, Phvul.010G019400, Phvul.003G236500, Phvul.007G078800, Phvul.002G057100, Phvul.007G034400, Phvul.003G295800, Phvul.001G090100, Phvul.009G016600, Phvul.009G139100, Phvul.011G090400, Phvul.005G008900, Phvul.007G070600, Phvul.003G259100, Phvul.005G145600, Phvul.011G147300, Phvul.009G220400, Phvul.002G122800, Phvul.005G148100, Phvul.002G053600, Phvul.011G126600, Phvul.008G233600, Phvul.008G102000, Phvul.011G128300, Phvul.009G013400,
Phvul.003G282700, Phvul.003G029900, Phvul.006G059600, Phvul.008G007800, Phvul.007G027000, Phvul.002G273500, Phvul.006G074600, Phvul.006G057400, Phvul.007G180200, Phvul.001G108100, Phvul.001G100200, Phvul.006G104800, Phvul.002G069800, Phvul.011G071500, Phvul.006G012500, Phvul.001G242500, Phvul.005G173400, Phvul.003G079000, Phvul.008G107800, Phvul.005G174000, Phvul.006G168500, Phvul.007G153800

Targets with a motif in a conserved element (520):
Phvul.001G001500, Phvul.001G003400, Phvul.001G008100, Phvul.001G009800, Phvul.001G018000, Phvul.001G022200, Phvul.001G026500, Phvul.001G034100, Phvul.001G044500, Phvul.001G047200, Phvul.001G053400, Phvul.001G056700, Phvul.001G070500, Phvul.001G075000, Phvul.001G075300, Phvul.001G075400, Phvul.001G078400, Phvul.001G080900, Phvul.001G083300, Phvul.001G083700, Phvul.001G089200, Phvul.001G090000, Phvul.001G106800, Phvul.001G108000, Phvul.001G114800,
Phvul.001G114900, Phvul.001G119500, Phvul.001G119900, Phvul.001G131200, Phvul.001G137100, Phvul.001G140200, Phvul.001G143000, Phvul.001G152300, Phvul.001G155700, Phvul.001G161500, Phvul.001G164500, Phvul.001G165300, Phvul.001G171100, Phvul.001G171900, Phvul.001G177800, Phvul.001G184200, Phvul.001G186400, Phvul.001G188800, Phvul.001G190400, Phvul.001G190700, Phvul.001G192900, Phvul.001G195100, Phvul.001G199700, Phvul.001G200800, Phvul.001G204900,
Phvul.001G210000, Phvul.001G212200, Phvul.001G218700, Phvul.001G220900, Phvul.001G246800, Phvul.001G250200, Phvul.001G253500, Phvul.001G254200, Phvul.001G257800, Phvul.001G258300, Phvul.001G261300, Phvul.001G262000, Phvul.001G262100, Phvul.001G264100, Phvul.001G266600, Phvul.002G004400, Phvul.002G004500, Phvul.002G009400, Phvul.002G011200, Phvul.002G018100, Phvul.002G019200, Phvul.002G022800, Phvul.002G023600, Phvul.002G023700, Phvul.002G024000,
Phvul.002G027300, Phvul.002G028800, Phvul.002G028900, Phvul.002G033900, Phvul.002G034000, Phvul.002G035500, Phvul.002G036700, Phvul.002G039500, Phvul.002G044400, Phvul.002G046800, Phvul.002G048300, Phvul.002G049900, Phvul.002G052900, Phvul.002G056100, Phvul.002G057300, Phvul.002G059500, Phvul.002G062600, Phvul.002G066900, Phvul.002G069900, Phvul.002G076900, Phvul.002G078300, Phvul.002G082500, Phvul.002G085900, Phvul.002G088200, Phvul.002G101200,
Phvul.002G102600, Phvul.002G115400, Phvul.002G133500, Phvul.002G134300, Phvul.002G141900, Phvul.002G149200, Phvul.002G155300, Phvul.002G168000, Phvul.002G168600, Phvul.002G176500, Phvul.002G185100, Phvul.002G186200, Phvul.002G190000, Phvul.002G202600, Phvul.002G203000, Phvul.002G203800, Phvul.002G206300, Phvul.002G207900, Phvul.002G209100, Phvul.002G209200, Phvul.002G223900, Phvul.002G236500, Phvul.002G238900, Phvul.002G240700, Phvul.002G241200,
Phvul.002G242900, Phvul.002G245400, Phvul.002G253900, Phvul.002G254500, Phvul.002G258000, Phvul.002G268200, Phvul.002G270600, Phvul.002G278300, Phvul.002G280500, Phvul.002G282200, Phvul.002G287000, Phvul.002G290900, Phvul.002G293400, Phvul.002G299800, Phvul.002G304600, Phvul.002G308200, Phvul.002G317500, Phvul.002G317800, Phvul.002G319800, Phvul.002G322800, Phvul.002G322900, Phvul.002G323700, Phvul.002G324400, Phvul.002G327900, Phvul.002G330100,
Phvul.003G015600, Phvul.003G017200, Phvul.003G026000, Phvul.003G045600, Phvul.003G048600, Phvul.003G050400, Phvul.003G058800, Phvul.003G059100, Phvul.003G080200, Phvul.003G089800, Phvul.003G099000, Phvul.003G102800, Phvul.003G103500, Phvul.003G115800, Phvul.003G119800, Phvul.003G122900, Phvul.003G127500, Phvul.003G130500, Phvul.003G135100, Phvul.003G137600, Phvul.003G137800, Phvul.003G139700, Phvul.003G141800, Phvul.003G155000, Phvul.003G155500,
Phvul.003G157900, Phvul.003G162100, Phvul.003G167000, Phvul.003G170700, Phvul.003G176200, Phvul.003G187200, Phvul.003G187800, Phvul.003G189600, Phvul.003G190300, Phvul.003G190900, Phvul.003G192800, Phvul.003G194400, Phvul.003G195900, Phvul.003G196000, Phvul.003G203400, Phvul.003G206200, Phvul.003G207700, Phvul.003G216800, Phvul.003G217600, Phvul.003G221700, Phvul.003G224200, Phvul.003G224300, Phvul.003G233100, Phvul.003G233800, Phvul.003G237800,
Phvul.003G243300, Phvul.003G244700, Phvul.003G248500, Phvul.003G252900, Phvul.003G255700, Phvul.003G255800, Phvul.003G262600, Phvul.003G273900, Phvul.003G282800, Phvul.003G284100, Phvul.003G291700, Phvul.004G032000, Phvul.004G043700, Phvul.004G049300, Phvul.004G070100, Phvul.004G092000, Phvul.004G092700, Phvul.004G092900, Phvul.004G093200, Phvul.004G108200, Phvul.004G110200, Phvul.004G117000, Phvul.004G125900, Phvul.004G128100, Phvul.004G135500,
Phvul.004G141400, Phvul.004G147900, Phvul.004G155900, Phvul.004G156300, Phvul.004G163300, Phvul.004G174100, Phvul.004G177100, Phvul.005G008600, Phvul.005G017100, Phvul.005G020100, Phvul.005G021200, Phvul.005G021500, Phvul.005G022900, Phvul.005G024000, Phvul.005G027500, Phvul.005G034000, Phvul.005G035200, Phvul.005G038800, Phvul.005G038900, Phvul.005G053000, Phvul.005G056200, Phvul.005G057600, Phvul.005G059600, Phvul.005G061500, Phvul.005G074500,
Phvul.005G088500, Phvul.005G091400, Phvul.005G107100, Phvul.005G115900, Phvul.005G125800, Phvul.005G127800, Phvul.005G138100, Phvul.005G138900, Phvul.005G142900, Phvul.005G154900, Phvul.005G159000, Phvul.005G164600, Phvul.005G165300, Phvul.005G170400, Phvul.006G013700, Phvul.006G042700, Phvul.006G045900, Phvul.006G049400, Phvul.006G058100, Phvul.006G059900, Phvul.006G060700, Phvul.006G064500, Phvul.006G069300, Phvul.006G070000, Phvul.006G072000,
Phvul.006G073500, Phvul.006G085800, Phvul.006G087700, Phvul.006G097000, Phvul.006G100800, Phvul.006G101400, Phvul.006G105200, Phvul.006G113400, Phvul.006G121600, Phvul.006G122500, Phvul.006G126000, Phvul.006G143400, Phvul.006G148000, Phvul.006G148800, Phvul.006G158200, Phvul.006G165500, Phvul.006G170800, Phvul.006G179900, Phvul.006G180400, Phvul.006G182900, Phvul.006G185600, Phvul.006G199300, Phvul.006G212000, Phvul.006G221300, Phvul.006G221800,
Phvul.007G002300, Phvul.007G008200, Phvul.007G016500, Phvul.007G021900, Phvul.007G025400, Phvul.007G026700, Phvul.007G032400, Phvul.007G037300, Phvul.007G038600, Phvul.007G039700, Phvul.007G043200, Phvul.007G047800, Phvul.007G054300, Phvul.007G055300, Phvul.007G065000, Phvul.007G066100, Phvul.007G072500, Phvul.007G084500, Phvul.007G091600, Phvul.007G106200, Phvul.007G115600, Phvul.007G117000, Phvul.007G118300, Phvul.007G119800, Phvul.007G125600,
Phvul.007G128100, Phvul.007G135700, Phvul.007G146700, Phvul.007G161500, Phvul.007G166900, Phvul.007G169300, Phvul.007G186600, Phvul.007G189900, Phvul.007G193900, Phvul.007G194700, Phvul.007G196500, Phvul.007G199300, Phvul.007G200800, Phvul.007G211300, Phvul.007G214100, Phvul.007G215300, Phvul.007G215400, Phvul.007G215800, Phvul.007G219200, Phvul.007G224200, Phvul.007G224500, Phvul.007G239400, Phvul.007G240100, Phvul.007G260900, Phvul.007G262800,
Phvul.007G266100, Phvul.007G268300, Phvul.007G272900, Phvul.007G277300, Phvul.007G279800, Phvul.008G003600, Phvul.008G013800, Phvul.008G019000, Phvul.008G030500, Phvul.008G043000, Phvul.008G046700, Phvul.008G054500, Phvul.008G070400, Phvul.008G084100, Phvul.008G100200, Phvul.008G103100, Phvul.008G111100, Phvul.008G115200, Phvul.008G125200, Phvul.008G125700, Phvul.008G137500, Phvul.008G142000, Phvul.008G172700, Phvul.008G174100, Phvul.008G176600,
Phvul.008G181900, Phvul.008G185600, Phvul.008G197500, Phvul.008G216700, Phvul.008G217500, Phvul.008G222400, Phvul.008G231200, Phvul.008G232100, Phvul.008G232200, Phvul.008G236500, Phvul.008G255700, Phvul.008G278600, Phvul.008G290000, Phvul.008G290100, Phvul.008G291600, Phvul.009G009500, Phvul.009G016900, Phvul.009G024200, Phvul.009G026000, Phvul.009G032100, Phvul.009G034300, Phvul.009G034500, Phvul.009G035100, Phvul.009G038000, Phvul.009G038300,
Phvul.009G038700, Phvul.009G040500, Phvul.009G050400, Phvul.009G054200, Phvul.009G058500, Phvul.009G063200, Phvul.009G071400, Phvul.009G084400, Phvul.009G106000, Phvul.009G109600, Phvul.009G113700, Phvul.009G116100, Phvul.009G116900, Phvul.009G121300, Phvul.009G123000, Phvul.009G130500, Phvul.009G139600, Phvul.009G143100, Phvul.009G143400, Phvul.009G144200, Phvul.009G144300, Phvul.009G146200, Phvul.009G152500, Phvul.009G154300, Phvul.009G156300,
Phvul.009G160700, Phvul.009G163000, Phvul.009G163500, Phvul.009G166100, Phvul.009G166300, Phvul.009G168000, Phvul.009G184500, Phvul.009G191500, Phvul.009G194400, Phvul.009G199200, Phvul.009G201400, Phvul.009G213200, Phvul.009G229500, Phvul.009G231700, Phvul.009G239100, Phvul.009G241800, Phvul.009G249500, Phvul.009G262400, Phvul.009G262800, Phvul.009G263100, Phvul.010G005200, Phvul.010G021300, Phvul.010G039400, Phvul.010G040700, Phvul.010G056000,
Phvul.010G063300, Phvul.010G064600, Phvul.010G065400, Phvul.010G071100, Phvul.010G075400, Phvul.010G075600, Phvul.010G081300, Phvul.010G086600, Phvul.010G094400, Phvul.010G094600, Phvul.010G095800, Phvul.010G105200, Phvul.010G108400, Phvul.010G117100, Phvul.010G121400, Phvul.010G124700, Phvul.010G130800, Phvul.010G132300, Phvul.010G138500, Phvul.010G139600, Phvul.010G143300, Phvul.010G149700, Phvul.010G150400, Phvul.010G157300, Phvul.010G165200,
Phvul.011G001500, Phvul.011G009900, Phvul.011G013900, Phvul.011G017800, Phvul.011G023700, Phvul.011G025400, Phvul.011G027200, Phvul.011G034800, Phvul.011G038000, Phvul.011G039000, Phvul.011G040700, Phvul.011G045600, Phvul.011G053100, Phvul.011G055400, Phvul.011G056800, Phvul.011G059900, Phvul.011G061700, Phvul.011G062200, Phvul.011G064200, Phvul.011G065000, Phvul.011G073300, Phvul.011G086500, Phvul.011G092800, Phvul.011G092900, Phvul.011G105800,
Phvul.011G120900, Phvul.011G121000, Phvul.011G124500, Phvul.011G125400, Phvul.011G126500, Phvul.011G135600, Phvul.011G150500, Phvul.011G150600, Phvul.011G174000, Phvul.011G177600, Phvul.011G180900, Phvul.011G182100, Phvul.011G190300, Phvul.011G211100, Phvul.011G211400, Phvul.011G212400, Phvul.011G214500, Phvul.011G216100, Phvul.011G216700, Phvul.L005000
